# Purine metabolism - Scophthalmus maximus (turbot)
KEGG pathway smau00230
Organism: Scophthalmus maximus (turbot) (Eukaryotes > Animals > Fishes > other Teleostei)
Derived from the reference map by orthology, which does not show that the pathway is active here.
Class: Metabolism > Nucleotide metabolism

De novo purine biosynthesis, PRPP + glutamine => IMP (module M00048, complete in this genome)
(1) 5-Phospho-alpha-D-ribose 1-diphosphate + L-Glutamine => 5-Phosphoribosylamine. 5-Phosphoribosylamine + Diphosphate + L-Glutamate <=> L-Glutamine + 5-Phospho-alpha-D-ribose 1-diphosphate + H2O (R01072, EC 2.4.2.14). Catalysed by amidophosphoribosyltransferase: ppat (118318434).
(2) 5-Phosphoribosylamine => 5'-Phosphoribosylglycinamide. ATP + 5-Phosphoribosylamine + Glycine <=> ADP + Orthophosphate + 5'-Phosphoribosylglycinamide (R04144, EC 6.3.4.13). Catalysed by phosphoribosylamine--glycine ligase / phosphoribosylglycinamide formyltransferase / phosphoribosylformylglycinamidine cyclo-ligase: gart (118309820).
(3) 5'-Phosphoribosylglycinamide => 5'-Phosphoribosyl-N-formylglycinamide. 10-Formyltetrahydrofolate + 5'-Phosphoribosylglycinamide <=> Tetrahydrofolate + 5'-Phosphoribosyl-N-formylglycinamide (R04325, EC 2.1.2.2). Catalysed by phosphoribosylamine--glycine ligase / phosphoribosylglycinamide formyltransferase / phosphoribosylformylglycinamidine cyclo-ligase: gart.
(4) 5'-Phosphoribosyl-N-formylglycinamide => 2-(Formamido)-N1-(5'-phosphoribosyl)acetamidine. ATP + 5'-Phosphoribosyl-N-formylglycinamide + L-Glutamine + H2O <=> ADP + Orthophosphate + 2-(Formamido)-N1-(5'-phosphoribosyl)acetamidine + L-Glutamate (R04463, EC 6.3.5.3). Catalysed by phosphoribosylformylglycinamidine synthase: pfas (118317872).
(5) 2-(Formamido)-N1-(5'-phosphoribosyl)acetamidine => Aminoimidazole ribotide. ATP + 2-(Formamido)-N1-(5'-phosphoribosyl)acetamidine <=> ADP + Orthophosphate + Aminoimidazole ribotide (R04208, EC 6.3.3.1). Catalysed by phosphoribosylamine--glycine ligase / phosphoribosylglycinamide formyltransferase / phosphoribosylformylglycinamidine cyclo-ligase: gart.
(6) Aminoimidazole ribotide => 5-Carboxyamino-1-(5-phospho-D-ribosyl)imidazole. Reaction R07404. No gene is listed for this step.
(7) 5-Carboxyamino-1-(5-phospho-D-ribosyl)imidazole <=> 1-(5-Phospho-D-ribosyl)-5-amino-4-imidazolecarboxylate. Reaction R07405. No gene is listed for this step.
* Alternative to steps 6-7: Aminoimidazole ribotide <=> 1-(5-Phospho-D-ribosyl)-5-amino-4-imidazolecarboxylate. 1-(5-Phospho-D-ribosyl)-5-amino-4-imidazolecarboxylate <=> Aminoimidazole ribotide + CO2 (R04209, EC 4.1.1.21). Catalysed by phosphoribosylaminoimidazole carboxylase / phosphoribosylaminoimidazole-succinocarboxamide synthase: paics (118318436).
(8) 1-(5-Phospho-D-ribosyl)-5-amino-4-imidazolecarboxylate <=> 1-(5'-Phosphoribosyl)-5-amino-4-(N-succinocarboxamide)-imidazole. ATP + 1-(5-Phospho-D-ribosyl)-5-amino-4-imidazolecarboxylate + L-Aspartate <=> ADP + Orthophosphate + 1-(5'-Phosphoribosyl)-5-amino-4-(N-succinocarboxamide)-imidazole (R04591, EC 6.3.2.6). Catalysed by phosphoribosylaminoimidazole carboxylase / phosphoribosylaminoimidazole-succinocarboxamide synthase: paics.
(9) 1-(5'-Phosphoribosyl)-5-amino-4-(N-succinocarboxamide)-imidazole <=> 1-(5'-Phosphoribosyl)-5-amino-4-imidazolecarboxamide. 1-(5'-Phosphoribosyl)-5-amino-4-(N-succinocarboxamide)-imidazole <=> Fumarate + 1-(5'-Phosphoribosyl)-5-amino-4-imidazolecarboxamide (R04559, EC 4.3.2.2). Catalysed by adenylosuccinate lyase: adsl (118288934).
(10) 1-(5'-Phosphoribosyl)-5-amino-4-imidazolecarboxamide => 1-(5'-Phosphoribosyl)-5-formamido-4-imidazolecarboxamide. 10-Formyltetrahydrofolate + 1-(5'-Phosphoribosyl)-5-amino-4-imidazolecarboxamide <=> Tetrahydrofolate + 1-(5'-Phosphoribosyl)-5-formamido-4-imidazolecarboxamide (R04560, EC 2.1.2.3). Catalysed by phosphoribosylaminoimidazolecarboxamide formyltransferase / IMP cyclohydrolase: atic (118301929).
(11) 1-(5'-Phosphoribosyl)-5-formamido-4-imidazolecarboxamide <=> IMP. IMP + H2O <=> 1-(5'-Phosphoribosyl)-5-formamido-4-imidazolecarboxamide (R01127, EC 3.5.4.10). Catalysed by phosphoribosylaminoimidazolecarboxamide formyltransferase / IMP cyclohydrolase: atic.

Adenine ribonucleotide degradation, AMP => Urate (module M00958, complete in this genome)
(1) AMP => IMP. AMP + H2O <=> IMP + Ammonia (R00181, EC 3.5.4.6). Catalysed by AMP deaminase: ampd2b (118316766), ampd1 (118317486), ampd3a (118302964), ampd3b (118314841), 118309206.
(2) IMP => Inosine. IMP + H2O <=> Inosine + Orthophosphate (R01126, EC 3.1.3.5). Catalysed by 5'-nucleotidase: 118287888, nt5c1aa (118311500), nt5c2a (118283791), nt5c2b (118312254), nt5c2l1 (118285045), 118290071, 118286438, 118315109; 5'-nucleotidase: nt5e (118289976).
(3) From the substrate of step 1: AMP => Adenosine. AMP + H2O <=> Adenosine + Orthophosphate (R00183, EC 3.1.3.5). Catalysed by 5'-nucleotidase: 118287888, nt5c1aa, nt5c2a, nt5c2b, nt5c2l1, 118290071, 118286438, 118315109; 5'-nucleotidase: nt5e.
(4) Adenosine => Inosine. Adenosine + H2O <=> Inosine + Ammonia (R01560, EC 3.5.4.4). Catalysed by adenosine deaminase: ada (118317385); purine-nucleoside/S-methyl-5'-thioadenosine phosphorylase / adenosine deaminase: lacc1 (118320439); adenosine deaminase CECR1: ada2b (118282577), ada2a (118315540).
(5) Inosine <=> Hypoxanthine. Inosine + Orthophosphate <=> Hypoxanthine + alpha-D-Ribose 1-phosphate (R01863, EC 2.4.2.1). Catalysed by purine-nucleoside phosphorylase: pnp4a (118309978), 118310465, pnp5a (118284948), pnp4b (118285486), pnp6 (118315127); purine-nucleoside/S-methyl-5'-thioadenosine phosphorylase / adenosine deaminase: lacc1.
(6) Hypoxanthine => Xanthine. Hypoxanthine + NAD+ + H2O <=> Xanthine + NADH + H+ (R01768, EC 1.17.1.4). Catalysed by xanthine dehydrogenase/oxidase: xdh (118312366). Alternatively: Hypoxanthine + Oxygen + H2O <=> Xanthine + Hydrogen peroxide (R01769, EC 1.17.3.2). Catalysed by xanthine dehydrogenase/oxidase: xdh.
(7) Xanthine => Urate. Xanthine + NAD+ + H2O <=> Urate + NADH + H+ (R02103, EC 1.17.1.4). Catalysed by xanthine dehydrogenase/oxidase: xdh. Alternatively: Xanthine + H2O + Oxygen <=> Urate + Hydrogen peroxide (R02107, EC 1.17.3.2). Catalysed by xanthine dehydrogenase/oxidase: xdh.

Purine degradation, xanthine => urea (module M00546, complete in this genome)
(1) Xanthine => Urate. Reaction R02103 (xdh), as in step 7 of module M00958. Alternatively: Reaction R02107 (xdh), as in step 7 of module M00958.
(2) Urate => 5-Hydroxyisourate. Urate + Oxygen + H2O <=> 5-Hydroxyisourate + Hydrogen peroxide (R02106, EC 1.7.3.3). Catalysed by urate oxidase: uox (118318253).
(3) 5-Hydroxyisourate => 5-Hydroxy-2-oxo-4-ureido-2,5-dihydro-1H-imidazole-5-carboxylate. 5-Hydroxyisourate + H2O <=> 5-Hydroxy-2-oxo-4-ureido-2,5-dihydro-1H-imidazole-5-carboxylate (R06601, EC 3.5.2.17). Catalysed by 5-hydroxyisourate hydrolase: uraha (118302374), urahb (118315043).
(4) 5-Hydroxy-2-oxo-4-ureido-2,5-dihydro-1H-imidazole-5-carboxylate => (S)-Allantoin. 5-Hydroxy-2-oxo-4-ureido-2,5-dihydro-1H-imidazole-5-carboxylate <=> (S)-Allantoin + CO2 (R06604, EC 4.1.1.97). Catalysed by 2-oxo-4-hydroxy-4-carboxy-5-ureidoimidazoline decarboxylase: 118291475, 118291515.
(5) (S)-Allantoin <=> Allantoate. (S)-Allantoin + H2O <=> Allantoate (R02425, EC 3.5.2.5). Catalysed by allantoinase: zgc:103559 (118318119).
(6) Allantoate <=> Urea. Allantoate + H2O <=> (S)-Ureidoglycolate + Urea (R02422, EC 3.5.3.4). Catalysed by allantoicase: allc (118289986).

Adenine ribonucleotide biosynthesis, IMP => ADP,ATP (module M00049, complete in this genome)
(1) IMP => N6-(1,2-Dicarboxyethyl)-AMP. GTP + IMP + L-Aspartate <=> GDP + Orthophosphate + N6-(1,2-Dicarboxyethyl)-AMP (R01135, EC 6.3.4.4). Catalysed by adenylosuccinate synthase: adss2 (118283868), adss2l (118301150), adss1 (124851019).
(2) N6-(1,2-Dicarboxyethyl)-AMP => AMP. N6-(1,2-Dicarboxyethyl)-AMP <=> Fumarate + AMP (R01083, EC 4.3.2.2). Catalysed by adenylosuccinate lyase: adsl.
(3) AMP <=> ADP. ATP + AMP <=> 2 ADP (R00127, EC 2.7.4.3). Catalysed by adenylate kinase: ak5 (118310245), ak4 (118318641), ak7a (118290365), ak1 (118284809), ak8 (118314450), ak7b (118286204), ak2 (118292415); adenylate kinase: ak6 (118314149); adenylate/nucleoside-diphosphate kinase: ak9 (118289744). Alternatively: Nucleoside triphosphate + AMP <=> NDP + ADP (R00333, EC 2.7.4.10). Catalysed by nucleoside-triphosphate--adenylate kinase: ak3 (118285504).
(4) ADP <=> ATP. ATP + NDP <=> ADP + Nucleoside triphosphate (R00331, EC 2.7.4.6). Catalysed by nucleoside-diphosphate kinase: 118287402, nme3 (118288464), nme4 (118288680), nme7 (118317922), 118289189, nme6 (118289931); adenylate/nucleoside-diphosphate kinase: ak9.

Guanine ribonucleotide biosynthesis, IMP => GDP,GTP (module M00050, complete in this genome)
(1) IMP => Xanthosine 5'-phosphate. IMP + NAD+ + H2O <=> Xanthosine 5'-phosphate + NADH + H+ (R01130, EC 1.1.1.205). Catalysed by IMP dehydrogenase: impdh1a (118315823), impdh2 (118317122), impdh1b (118318776).
(2) Xanthosine 5'-phosphate => GMP. ATP + Xanthosine 5'-phosphate + Ammonia <=> AMP + Diphosphate + GMP (R01230, EC 6.3.5.2). Catalysed by GMP synthase (glutamine-hydrolysing): gmps (118299231). Alternatively: ATP + Xanthosine 5'-phosphate + L-Glutamine + H2O <=> AMP + Diphosphate + GMP + L-Glutamate (R01231, EC 6.3.5.2). Catalysed by GMP synthase (glutamine-hydrolysing): gmps.
(3) GMP <=> GDP. ATP + GMP <=> ADP + GDP (R00332, EC 2.7.4.8). Catalysed by guanylate kinase: guk1a (118310264), guk1b (118318388).
(4) GDP <=> GTP. ATP + GDP <=> ADP + GTP (R00330, EC 2.7.4.6). Catalysed by nucleoside-diphosphate kinase: 118287402, nme3, nme4, nme7, 118289189, nme6; adenylate/nucleoside-diphosphate kinase: ak9.

Guanine ribonucleotide degradation, GMP => Urate (module M00959, complete in this genome)
(1) GMP => Guanosine. GMP + H2O <=> Guanosine + Orthophosphate (R01227, EC 3.1.3.5). Catalysed by 5'-nucleotidase: 118287888, nt5c1aa, nt5c2a, nt5c2b, nt5c2l1, 118290071, 118286438, 118315109; 5'-nucleotidase: nt5e.
(2) Guanosine <=> Guanine. Guanosine + Orthophosphate <=> Guanine + alpha-D-Ribose 1-phosphate (R02147, EC 2.4.2.1). Catalysed by purine-nucleoside phosphorylase: pnp4a, 118310465, pnp5a, pnp4b, pnp6; purine-nucleoside/S-methyl-5'-thioadenosine phosphorylase / adenosine deaminase: lacc1.
(3) Guanine => Xanthine. Guanine + H2O <=> Xanthine + Ammonia (R01676, EC 3.5.4.3). Catalysed by guanine deaminase: gda (118314118).
(4) Xanthine => Urate. Reaction R02103 (xdh), as in step 7 of module M00958. Alternatively: Reaction R02107 (xdh), as in step 7 of module M00958.

Deoxyribonucleotide biosynthesis, ADP/GDP/CDP/UDP => dATP/dGTP/dCTP/dUTP (module M00053, complete in this genome)
(1) ADP => dADP. dADP + Thioredoxin disulfide + H2O <=> Thioredoxin + ADP (R02017, EC 1.17.4.1). Catalysed by ribonucleoside-diphosphate reductase subunit M1: 118300560, 118294455; ribonucleoside-diphosphate reductase subunit M2: 118289988, 118289989, rrm2b (118291879).
(2) dADP <=> dATP. ATP + dADP <=> ADP + dATP (R01137, EC 2.7.4.6). Catalysed by nucleoside-diphosphate kinase: 118287402, nme3, nme4, nme7, 118289189, nme6; adenylate/nucleoside-diphosphate kinase: ak9.
(3) New starting compound: GDP => dGDP. dGDP + Thioredoxin disulfide + H2O <=> GDP + Thioredoxin (R02019, EC 1.17.4.1). Catalysed by ribonucleoside-diphosphate reductase subunit M1: 118300560, 118294455; ribonucleoside-diphosphate reductase subunit M2: 118289988, 118289989, rrm2b.
(4) dGDP <=> dGTP. ATP + dGDP <=> ADP + dGTP (R01857, EC 2.7.4.6). Catalysed by nucleoside-diphosphate kinase: 118287402, nme3, nme4, nme7, 118289189, nme6; adenylate/nucleoside-diphosphate kinase: ak9.
(5) New starting compound: CDP => dCDP. dCDP + Thioredoxin disulfide + H2O <=> Thioredoxin + CDP (R02024, EC 1.17.4.1). Catalysed by ribonucleoside-diphosphate reductase subunit M1: 118300560, 118294455; ribonucleoside-diphosphate reductase subunit M2: 118289988, 118289989, rrm2b.
(6) dCDP => dCTP. ATP + dCDP <=> ADP + dCTP (R02326, EC 2.7.4.6). Catalysed by nucleoside-diphosphate kinase: 118287402, nme3, nme4, nme7, 118289189, nme6; adenylate/nucleoside-diphosphate kinase: ak9.
(7) New starting compound: UDP => dUDP. dUDP + Thioredoxin disulfide + H2O <=> Thioredoxin + UDP (R02018, EC 1.17.4.1). Catalysed by ribonucleoside-diphosphate reductase subunit M1: 118300560, 118294455; ribonucleoside-diphosphate reductase subunit M2: 118289988, 118289989, rrm2b.
(8) dUDP => dUTP. ATP + dUDP <=> ADP + dUTP (R02331, EC 2.7.4.6). Catalysed by nucleoside-diphosphate kinase: 118287402, nme3, nme4, nme7, 118289189, nme6; adenylate/nucleoside-diphosphate kinase: ak9.

Further reactions
* D-Ribose 5-phosphate => 5-Phospho-alpha-D-ribose 1-diphosphate. ATP + D-Ribose 5-phosphate <=> AMP + 5-Phospho-alpha-D-ribose 1-diphosphate (R01049, EC 2.7.6.1). Catalysed by ribose-phosphate pyrophosphokinase: prps1b (118319444), 118320558.
* 1-(5'-Phosphoribosyl)-5-amino-4-imidazolecarboxamide <=> 5-Amino-4-imidazolecarboxyamide. 1-(5'-Phosphoribosyl)-5-amino-4-imidazolecarboxamide + Diphosphate <=> 5-Amino-4-imidazolecarboxyamide + 5-Phospho-alpha-D-ribose 1-diphosphate (R04378, EC 2.4.2.7). Catalysed by adenine phosphoribosyltransferase: aprt (118284273).
* Hypoxanthine => IMP. IMP + Diphosphate <=> Hypoxanthine + 5-Phospho-alpha-D-ribose 1-diphosphate (R01132, EC 2.4.2.8). Catalysed by hypoxanthine phosphoribosyltransferase: hprt1 (118319434), hprt1l (118315085).
* Adenine <=> Deoxyadenosine. Deoxyadenosine + Orthophosphate <=> Adenine + 2-Deoxy-D-ribose 1-phosphate (R02557, EC 2.4.2.1). Catalysed by purine-nucleoside phosphorylase: pnp4a, 118310465, pnp5a, pnp4b, pnp6.
* Deoxyadenosine => dAMP. ATP + Deoxyadenosine <=> ADP + dAMP (R02089, EC 2.7.1.76). Catalysed by deoxycitidine/deoxyadenosine/deoxyguanosine kinase: 118300843, dck (118284860).
* dAMP <=> dADP. ATP + dAMP <=> ADP + dADP (R01547, EC 2.7.4.3). Catalysed by adenylate kinase: ak5, ak4, ak7a, ak1, ak8, ak7b, ak2; adenylate kinase: ak6; adenylate/nucleoside-diphosphate kinase: ak9.
* dAMP <=> Deoxyadenosine. dAMP + H2O <=> Deoxyadenosine + Orthophosphate (R02088, EC 3.1.3.5, 3.1.3.89). Catalysed by 5'-nucleotidase: 118287888, nt5c1aa, nt5c2a, nt5c2b, nt5c2l1, 118290071, 118286438, 118315109; 5'-deoxynucleotidase: hddc2 (118289809); 5'-nucleotidase: nt5e.
* Deoxyadenosine => Deoxyinosine. Deoxyadenosine + H2O <=> Deoxyinosine + Ammonia (R02556, EC 3.5.4.4). Catalysed by adenosine deaminase: ada; adenosine deaminase CECR1: ada2b, ada2a.
* Deoxyinosine <=> Hypoxanthine. Deoxyinosine + Orthophosphate <=> Hypoxanthine + 2-Deoxy-D-ribose 1-phosphate (R02748, EC 2.4.2.1). Catalysed by purine-nucleoside phosphorylase: pnp4a, 118310465, pnp5a, pnp4b, pnp6.
* Adenine => 8-Hydroxyadenine. Adenine + NAD+ + H2O <=> 8-Hydroxyadenine + NADH + H+ (R12987, EC 1.17.1.4). Catalysed by xanthine dehydrogenase/oxidase: xdh.
* 8-Hydroxyadenine => 2,8-Dihydroxyadenine. 8-Hydroxyadenine + NAD+ + H2O <=> 2,8-Dihydroxyadenine + NADH + H+ (R12988, EC 1.17.1.4). Catalysed by xanthine dehydrogenase/oxidase: xdh.
* 8-Hydroxyadenine => 2,8-Dihydroxyadenine. 8-Hydroxyadenine + H2O + Oxygen <=> 2,8-Dihydroxyadenine + Hydrogen peroxide (R12990, EC 1.17.3.2). Catalysed by xanthine dehydrogenase/oxidase: xdh.
* Adenine => 8-Hydroxyadenine. Adenine + H2O + Oxygen <=> 8-Hydroxyadenine + Hydrogen peroxide (R12989, EC 1.17.3.2). Catalysed by xanthine dehydrogenase/oxidase: xdh.
* AMP <=> Adenine. AMP + Diphosphate <=> Adenine + 5-Phospho-alpha-D-ribose 1-diphosphate (R00190, EC 2.4.2.7). Catalysed by adenine phosphoribosyltransferase: aprt.
* Adenosine <=> AMP. ATP + Adenosine <=> ADP + AMP (R00185, EC 2.7.1.20). Catalysed by adenosine kinase: adka (118283403), adkb (118286961).
* Adenosine <=> Adenine. Adenosine + Orthophosphate <=> Adenine + alpha-D-Ribose 1-phosphate (R01561, EC 2.4.2.1). Catalysed by purine-nucleoside phosphorylase: pnp4a, 118310465, pnp5a, pnp4b, pnp6; purine-nucleoside/S-methyl-5'-thioadenosine phosphorylase / adenosine deaminase: lacc1.
* Xanthine => Xanthosine 5'-phosphate. Xanthosine 5'-phosphate + Diphosphate <=> Xanthine + 5-Phospho-alpha-D-ribose 1-diphosphate (R02142, EC 2.4.2.8). Catalysed by hypoxanthine phosphoribosyltransferase: hprt1, hprt1l.
* Xanthosine 5'-phosphate => Xanthosine. Xanthosine 5'-phosphate + H2O <=> Xanthosine + Orthophosphate (R02719, EC 3.1.3.5). Catalysed by 5'-nucleotidase: 118287888, nt5c1aa, nt5c2a, nt5c2b, nt5c2l1, 118290071, 118286438, 118315109; 5'-nucleotidase: nt5e.
* Xanthosine <=> Xanthine. Xanthosine + Orthophosphate <=> Xanthine + alpha-D-Ribose 1-phosphate (R02297, EC 2.4.2.1). Catalysed by purine-nucleoside phosphorylase: pnp4a, 118310465, pnp5a, pnp4b, pnp6.
* ADP => AMP. ADP + H2O <=> AMP + Orthophosphate (R00122, EC 3.6.1.5). Catalysed by apyrase: entpd3 (118314353), entpd1 (118287382).
* P1,P4-Bis(5'-adenosyl)tetraphosphate => ATP. P1,P4-Bis(5'-adenosyl)tetraphosphate + H2O <=> ATP + AMP (R00184, EC 3.6.1.17). Catalysed by bis(5'-nucleosidyl)-tetraphosphatase: nudt2 (118309324).
* ATP => ADP. ATP + H2O <=> ADP + Orthophosphate (R00086, EC 3.6.1.15, 3.6.1.5, 3.6.1.-). Catalysed by adenosinetriphosphatase: entpd2b (118284838), 118314346; apyrase: entpd3, entpd1; nucleoside-triphosphatase: ntpcr (118283513).
* ATP => AMP. ATP + H2O <=> AMP + Diphosphate (R00087, EC 3.6.1.9). Catalysed by ectonucleotide pyrophosphatase/phosphodiesterase family member 1/3: 118291633, enpp1 (118290159).
* ATP => 3',5'-Cyclic AMP. ATP <=> 3',5'-Cyclic AMP + Diphosphate (R00089, EC 4.6.1.1). Catalysed by adenylate cyclase 1: 118310526, 118317718; adenylate cyclase 2: adcy2b (118311293), adcy2a (118306240); adenylate cyclase 3: adcy3a (118284638), 118290427; adenylate cyclase 5: adcy5 (118282943); adenylate cyclase 6: adcy6b (118316417), 118316907; adenylate cyclase 7: adcy7 (118302966); adenylate cyclase 8: adcy8 (118310811), si:dkey-206f10.1 (118289860); adenylate cyclase 9: 118288986, adcy9a (118312152).
* 3',5'-Cyclic AMP => AMP. 3',5'-Cyclic AMP + H2O <=> AMP (R00191, EC 3.1.4.17, 3.1.4.53). Catalysed by cAMP-specific phosphodiesterase 4: 118310457, pde4ca (118310785), pde4a (118289454), 118318226, 118312511, pde4ba (118318858), pde4d (118313840); cGMP-inhibited 3',5'-cyclic phosphodiesterase B: pde3b (118302222); dual 3',5'-cyclic-AMP and -GMP phosphodiesterase 11: pde11al (118300071), pde11a (118282871); calcium/calmodulin-dependent 3',5'-cyclic nucleotide phosphodiesterase: pde1cb (118311243), pde1ca (118291506), 118308859, 118283027; cGMP-dependent 3',5'-cyclic phosphodiesterase: pde2a (118299141); high affinity cAMP-specific 3',5'-cyclic phosphodiesterase 7: pde7a (118290856), 118290163; high affinity cAMP-specific and IBMX-insensitive 3',5'-cyclic phosphodiesterase 8: pde8b (118300882), pde8a (118302546); cAMP and cAMP-inhibited cGMP 3',5'-cyclic phosphodiesterase 10: pde10a (118284028); cGMP-inhibited 3',5'-cyclic phosphodiesterase A: 118298916, pde3a (118315230).
* GMP => IMP. IMP + Ammonia + NADP+ <=> GMP + NADPH + H+ (R01134, EC 1.7.1.7). Catalysed by GMP reductase: gmpr2 (118287805), gmpr (118291666).
* Guanine => GMP. GMP + Diphosphate <=> Guanine + 5-Phospho-alpha-D-ribose 1-diphosphate (R01229, EC 2.4.2.8). Catalysed by hypoxanthine phosphoribosyltransferase: hprt1, hprt1l.
* GDP => GMP. GDP + H2O <=> GMP + Orthophosphate (R00328, EC 3.6.1.5, 3.6.1.6). Catalysed by apyrase: entpd3, entpd1; ectonucleoside triphosphate diphosphohydrolase 5/6: entpd6 (118283996), 118290712, entpd5a (118285871); soluble calcium-activated nucleotidase 1: cant1a (118288722), cant1b (118313148); ectonucleoside triphosphate diphosphohydrolase 4: entpd4 (118314117).
* dGTP => dGMP. dGTP + H2O <=> dGMP + Diphosphate (R01855, EC 3.6.1.-). Catalysed by XTP/dITP diphosphohydrolase: itpa (118318595).
* dGMP <=> Deoxyguanosine. dGMP + H2O <=> Deoxyguanosine + Orthophosphate (R01968, EC 3.1.3.5, 3.1.3.89). Catalysed by 5'-nucleotidase: 118287888, nt5c1aa, nt5c2a, nt5c2b, nt5c2l1, 118290071, 118286438, 118315109; 5'-deoxynucleotidase: hddc2; 5'-nucleotidase: nt5e.
* Deoxyguanosine <=> dGMP. ATP + Deoxyguanosine <=> ADP + dGMP (R01967, EC 2.7.1.113). Catalysed by deoxycitidine/deoxyadenosine/deoxyguanosine kinase: 118300843, dck; deoxyguanosine kinase: 118313730.
* dGMP <=> dGDP. ATP + dGMP <=> ADP + dGDP (R02090, EC 2.7.4.8). Catalysed by guanylate kinase: guk1a, guk1b.
* N6-Succino-2-amino-2'-deoxyadenylate => dZMP. N6-Succino-2-amino-2'-deoxyadenylate <=> dZMP + Fumarate (R12851, EC 4.3.2.2). Catalysed by adenylosuccinate lyase: adsl.
* dZMP => dZDP. dZMP + ATP <=> dZDP + ADP (R12852, EC 2.7.4.8). Catalysed by guanylate kinase: guk1a, guk1b.
* dZDP => dZTP. dZDP + ATP <=> dZTP + ADP (R12853, EC 2.7.4.6). Catalysed by nucleoside-diphosphate kinase: 118287402, nme3, nme4, nme7, 118289189, nme6.
* Deoxyguanosine <=> Guanine. Deoxyguanosine + Orthophosphate <=> Guanine + 2-Deoxy-D-ribose 1-phosphate (R01969, EC 2.4.2.1). Catalysed by purine-nucleoside phosphorylase: pnp4a, 118310465, pnp5a, pnp4b, pnp6.
* GTP => GDP. GTP + H2O <=> GDP + Orthophosphate (R00335, EC 3.6.1.5). Catalysed by apyrase: entpd3, entpd1.
* GTP => GMP. GTP + H2O <=> GMP + Diphosphate (R00426, EC 3.6.1.9). Catalysed by ectonucleotide pyrophosphatase/phosphodiesterase family member 1/3: 118291633, enpp1.
* Guanosine 3'-diphosphate 5'-triphosphate <=> Guanosine 3',5'-bis(diphosphate). Guanosine 3'-diphosphate 5'-triphosphate + H2O <=> Guanosine 3',5'-bis(diphosphate) + Orthophosphate (R03409, EC 3.6.1.11). Catalysed by exopolyphosphatase: prune1 (118285490).
* Guanosine 3',5'-bis(diphosphate) <=> GDP. Guanosine 3',5'-bis(diphosphate) + H2O <=> GDP + Diphosphate (R00336, EC 3.1.7.2). Catalysed by guanosine-3',5'-bis(diphosphate) 3'-pyrophosphohydrolase: hddc3 (118302572).
* GTP => 3',5'-Cyclic GMP. GTP <=> 3',5'-Cyclic GMP + Diphosphate (R00434, EC 4.6.1.1, 4.6.1.2). Catalysed by guanylate cyclase, other: 118320016, 118285475; adenylate cyclase 1: 118310526, 118317718; adenylate cyclase 2: adcy2b, adcy2a; adenylate cyclase 3: adcy3a, 118290427; adenylate cyclase 5: adcy5; adenylate cyclase 6: adcy6b, 118316907; adenylate cyclase 7: adcy7; adenylate cyclase 8: adcy8, si:dkey-206f10.1; adenylate cyclase 9: 118288986, adcy9a; guanylate cyclase soluble subunit alpha: gucy1a1 (118312730), gucy1a2 (118299236); guanylate cyclase soluble subunit beta: gucy1b1 (118312731), gucy1b2 (118305992); heat-stable enterotoxin receptor: gucy2cb (118287474), gucy2ca (118288641); guanylate cyclase 2D/E: 118283623; guanylate cyclase 2F: gc2 (118289036), gucy2f (118299868); atrial natriuretic peptide receptor 1: 118284651, npr1a (118291776); atrial natriuretic peptide receptor 2: 118318706, 118319861, npr2 (118285587); guanylate cyclase 2G: gucy2g (118287814).
* 3',5'-Cyclic GMP => GMP. 3',5'-Cyclic GMP + H2O <=> GMP (R01234, EC 3.1.4.17, 3.1.4.35). Catalysed by rod cGMP-specific 3',5'-cyclic phosphodiesterase subunit alpha: pde6a (118319362); cGMP-inhibited 3',5'-cyclic phosphodiesterase B: pde3b; dual 3',5'-cyclic-AMP and -GMP phosphodiesterase 11: pde11al, pde11a; calcium/calmodulin-dependent 3',5'-cyclic nucleotide phosphodiesterase: pde1cb, pde1ca, 118308859, 118283027; rod cGMP-specific 3',5'-cyclic phosphodiesterase subunit beta: pde6b (118284484); cone cGMP-specific 3',5'-cyclic phosphodiesterase subunit alpha': pde6c (118287621), 118283761; retinal rod rhodopsin-sensitive cGMP 3',5'-cyclic phosphodiesterase subunit delta: pde6d (118318477); retinal rod rhodopsin-sensitive cGMP 3',5'-cyclic phosphodiesterase subunit gamma: pde6gb (118287220); retinal cone rhodopsin-sensitive cGMP 3',5'-cyclic phosphodiesterase subunit gamma: 118288836, 118312526, 118312527, 118302267; high affinity cGMP-specific 3',5'-cyclic phosphodiesterase 9: pde9ac (118299849), 118316746, pde9aa (118320640), si:dkey-219c10.4 (118283120); cGMP-specific 3',5'-cyclic phosphodiesterase: pde5ab (118300845), pde5aa (118312879); cGMP-dependent 3',5'-cyclic phosphodiesterase: pde2a; cAMP and cAMP-inhibited cGMP 3',5'-cyclic phosphodiesterase 10: pde10a; cGMP-inhibited 3',5'-cyclic phosphodiesterase A: 118298916, pde3a.
* GTP => P1,P4-Bis(5'-guanosyl) tetraphosphate. P1,P4-Bis(5'-guanosyl) tetraphosphate + H2O <=> GTP + GMP (R01232, EC 3.6.1.17). Catalysed by bis(5'-nucleosidyl)-tetraphosphatase: nudt2.
* P1,P3-Bis(5'-adenosyl) triphosphate => ADP. P1,P3-Bis(5'-adenosyl) triphosphate + H2O <=> ADP + AMP (R00187, EC 3.6.1.29). Catalysed by bis(5'-adenosyl)-triphosphatase: fhit (118290397); ectonucleotide pyrophosphatase/phosphodiesterase family member 4: enpp4 (118309483).
* ITP => IDP. ITP + H2O <=> IDP + Orthophosphate (R00719, EC 3.6.1.5). Catalysed by apyrase: entpd3, entpd1.
* IDP <=> ITP. ATP + IDP <=> ADP + ITP (R00722, EC 2.7.4.6). Catalysed by nucleoside-diphosphate kinase: 118287402, nme3, nme4, nme7, 118289189, nme6; adenylate/nucleoside-diphosphate kinase: ak9.
* ITP => IMP. ITP + H2O <=> IMP + Diphosphate (R00720, EC 3.6.1.66). Catalysed by XTP/dITP diphosphohydrolase: itpa.
* IDP => IMP. IDP + H2O <=> IMP + Orthophosphate (R00961, EC 3.6.1.5, 3.6.1.6, 3.6.1.64). Catalysed by apyrase: entpd3, entpd1; ectonucleoside triphosphate diphosphohydrolase 5/6: entpd6, 118290712, entpd5a; soluble calcium-activated nucleotidase 1: cant1a, cant1b; ectonucleoside triphosphate diphosphohydrolase 4: entpd4; U8 snoRNA-decapping enzyme: zgc:103759 (118316662).
* ADP-ribose => D-Ribose 5-phosphate. ADP-ribose + H2O <=> AMP + D-Ribose 5-phosphate (R01054, EC 3.6.1.13, 3.6.1.53). Catalysed by manganese-dependent ADP-ribose/CDP-alcohol diphosphatase: adprm (118286965); ADP-ribose diphosphatase / 8-oxo-dGDP phosphatase / ADP-D-ribose pyrophosphorylase: nudt5 (118318711); ADP-ribose diphosphatase: nudt9 (118288439).
* alpha-D-Ribose 1-phosphate <=> D-Ribose 5-phosphate (R01057, EC 5.4.2.2, 5.4.2.7). Catalysed by phosphoglucomutase: 118311354, pgm1 (118317841); phosphoglucomutase / phosphopentomutase: pgm2 (118312053).
* P1,P4-Bis(5'-xanthosyl) tetraphosphate => XTP. P1,P4-Bis(5'-xanthosyl) tetraphosphate + H2O <=> XTP + Xanthosine 5'-phosphate (R02805, EC 3.6.1.17). Catalysed by bis(5'-nucleosidyl)-tetraphosphatase: nudt2.
* XTP => Xanthosine 5'-phosphate. XTP + H2O <=> Xanthosine 5'-phosphate + Diphosphate (R02720, EC 3.6.1.66). Catalysed by XTP/dITP diphosphohydrolase: itpa.
* dIDP <=> dITP. ATP + dIDP <=> ADP + dITP (R03530, EC 2.7.4.6). Catalysed by nucleoside-diphosphate kinase: 118287402, nme3, nme4, nme7, 118289189, nme6; adenylate/nucleoside-diphosphate kinase: ak9.
* dITP => 2'-Deoxyinosine 5'-phosphate. dITP + H2O <=> 2'-Deoxyinosine 5'-phosphate + Diphosphate (R03531, EC 3.6.1.66). Catalysed by XTP/dITP diphosphohydrolase: itpa.
* dIDP => 2'-Deoxyinosine 5'-phosphate. dIDP + H2O <=> 2'-Deoxyinosine 5'-phosphate + Orthophosphate (R10235, EC 3.6.1.64). Catalysed by U8 snoRNA-decapping enzyme: zgc:103759.
* Sulfate => Adenylyl sulfate. ATP + Sulfate <=> Diphosphate + Adenylyl sulfate (R00529, EC 2.7.7.4). Catalysed by 3'-phosphoadenosine 5'-phosphosulfate synthase: papss1 (118311859), 118284050.
* Adenylyl sulfate => 3'-Phosphoadenylyl sulfate. ATP + Adenylyl sulfate <=> ADP + 3'-Phosphoadenylyl sulfate (R00509, EC 2.7.1.25). Catalysed by 3'-phosphoadenosine 5'-phosphosulfate synthase: papss1, 118284050.

Compounds on the reference map, across all species
ATP; ADP; CO2; Ammonia; AMP; GDP; Glycine; DNA; GTP; RNA; Glyoxylate; 3'-Phosphoadenylyl sulfate; Adenosine 3',5'-bisphosphate; Sulfate; L-Glutamine; ITP; Urea; IDP; D-Ribose 5-phosphate; 5-Phospho-alpha-D-ribose 1-diphosphate; IMP; dATP; GMP; Adenine; Carbamoyl phosphate; dADP; Oxalate; Adenosine; Adenylyl sulfate; Guanine; Hypoxanthine; dGTP; HCO3-; Inosine; ADP-ribose; Deoxyguanosine; dAMP; dGDP; dGMP; Urate; Xanthine; Guanosine; Allantoate; Deoxyadenosine; 3',5'-Cyclic AMP; (S)-Ureidoglycolate; alpha-D-Ribose 1-phosphate; Xanthosine 5'-phosphate; XTP; Oxalureate; 3',5'-Cyclic GMP; Guanosine 3',5'-bis(diphosphate); P1,P4-Bis(5'-adenosyl)tetraphosphate; P1,P4-Bis(5'-guanosyl) tetraphosphate; dIDP; dITP; 3'-AMP; Oxamate; Xanthosine; (S)-Ureidoglycine; (R)(-)-Allantoin; (S)-Allantoin; 2',3'-Cyclic AMP; N-Formiminoglycine; 5-Phosphoribosylamine; Aminoimidazole ribotide; Adenosine tetraphosphate; Inosine 5'-tetraphosphate; N6-(1,2-Dicarboxyethyl)-AMP; 5'-Phosphoribosylglycinamide; 5-Amino-4-imidazolecarboxyamide; 5'-Phosphoribosyl-N-formylglycinamide; P1,P4-Bis(5'-xanthosyl) tetraphosphate; Guanosine 3'-diphosphate 5'-triphosphate; 2-(Formamido)-N1-(5'-phosphoribosyl)acetamidine; 1-(5'-Phosphoribosyl)-5-amino-4-imidazolecarboxamide; 1-(5'-Phosphoribosyl)-5-formamido-4-imidazolecarboxamide; 1-(5-Phospho-D-ribosyl)-5-amino-4-imidazolecarboxylate; 1-(5'-Phosphoribosyl)-5-amino-4-(N-succinocarboxamide)-imidazole; 5-Aminoimidazole; Deoxyinosine; Urate-3-ribonucleoside; 5-Ureido-4-imidazole carboxylate; 5-Amino-4-imidazole carboxylate; Acetyl adenylate; Guanosine 3'-phosphate; 2',3'-Cyclic GMP; Imidazolone; 2'-Deoxyinosine 5'-phosphate; P1,P3-Bis(5'-adenosyl) triphosphate; 5'-Benzoylphosphoadenosine; 5'-Butyrylphosphoinosine; 5-Hydroxyisourate; 5-Hydroxy-2-oxo-4-ureido-2,5-dihydro-1H-imidazole-5-carboxylate; 5-Carboxyamino-1-(5-phospho-D-ribosyl)imidazole; N6-Succino-2-amino-2'-deoxyadenylate; dZMP; dZDP; dZTP; 8-Hydroxyadenine; 2,8-Dihydroxyadenine

Modules complete in this genome
* De novo purine biosynthesis, PRPP + glutamine => IMP (M00048)
* Adenine ribonucleotide biosynthesis, IMP => ADP,ATP (M00049)
* Guanine ribonucleotide biosynthesis, IMP => GDP,GTP (M00050)
* Deoxyribonucleotide biosynthesis, ADP/GDP/CDP/UDP => dATP/dGTP/dCTP/dUTP (M00053)
* PRPP biosynthesis, ribose-5P => PRPP (M00005)
* Purine degradation, xanthine => urea (M00546)
* Guanine ribonucleotide degradation, GMP => Urate (M00959)
* Adenine ribonucleotide degradation, AMP => Urate (M00958)

Related pathways
* Pentose phosphate pathway; Arginine biosynthesis; Alanine, aspartate and glutamate metabolism; Glycine, serine and threonine metabolism; Histidine metabolism; Glyoxylate and dicarboxylate metabolism; Thiamine metabolism; Riboflavin metabolism; Folate biosynthesis
